# Secondary metabolism > terpenoids > carotenoid biosynthesis > apocarotenoids > class-CCD1 carotenoid cleavage dioxygenase

Organism: Populus trichocarpa
Source: MapMan bin assignment (PLAZA 5.0)

Genes assigned to this bin (4):
- LOC18102041 (carotenoid 9,10(9',10')-cleavage dioxygenase 1)
- LOC7463846 (carotenoid 9,10(9',10')-cleavage dioxygenase 1)
- LOC7465013 (carotenoid 9,10(9',10')-cleavage dioxygenase 1)
- LOC7480077 (carotenoid 9,10(9',10')-cleavage dioxygenase 1)

Identifier: 9.1.6.3.1
Parent bin: Secondary metabolism > terpenoids > carotenoid biosynthesis > apocarotenoids
